(R)-pantothenate biosynthesis in Flexilinea flocculi

Class: Cofactor biosynthesis. Proteins placed by automatic annotation (unreviewed entries).

Sub-pathway: (R)-pantoate from 3-methyl-2-oxobutanoate
Step 2 of 2: 2-dehydropantoate 2-reductase (EC 1.1.1.169). Genes: ATC1_131442 (A0A0S7BMJ4), ATC1_13562 (A0A0S7BUV4)
  (R)-pantoate + NADP(+) = 2-dehydropantoate + NADPH + H(+) [RHEA:16233]
